Organism: Glycomyces paridis. Proteins placed by automatic annotation (unreviewed entries).

Sub-pathway: heme O from protoheme
Step 1 of 1: heme o synthase (EC 2.5.1.141). Genes: ctaB (E9998_04605, A0A4S8PJ14)
  heme b + (2E,6E)-farnesyl diphosphate + H2O = Fe(II)-heme o + diphosphate [RHEA:28070]

Pathway: heme O biosynthesis (porphyrin-containing compound metabolism) in Glycomyces paridis.
